# Myh4
Organism: Mus musculus (translated from human by orthology)
Identifier: Q5SX39
Protein name: Myosin-4

Regulation collected from pathway and interaction resources:
- Signalling regulators without a cited paper, each activates Myh4: Cdc42bpa, Ppp1r12a, Rock1, Rock2 [Wang]
- Mef2a (Myocyte-specific enhancer factor 2A) induces transcription of Myh4 [NTNU.Curated; PMID 21798083]
- Srf (Serum response factor) induces transcription of Myh4 [ExTRI, NTNU.Curated; PMID 21798083]
- Yy1 (Transcriptional repressor protein YY1) represses transcription of Myh4 [TFactS; PMID 17438126]
- Binding partners, no direction known: S100a4 [HINT, HPRD; PMID 14640694, 9405067]